Target: APEX1
Organism: Homo sapiens
Evidence: text mining, prediction, high-throughput screens or automatic expansion of pathway diagrams; not curated as such by hand
Identifier: P27695
Protein name: DNA repair nuclease/redox regulator APEX1

Text-mined or predicted regulation:
- APEX1 (DNA repair nuclease/redox regulator APEX1) induces transcription of APEX1 [ExTRI; PMID 10441516, 11809897, 12773568, 14599768, 15788231, 18208837, 20185827, 20332233, 23871947, 7750534]
- FOSB+JUN complex induces transcription of APEX1 [ExTRI; PMID 10441516, 14599768, 17938202]
- FOSB+JUNB complex induces transcription of APEX1 [ExTRI; PMID 10441516, 14599768, 17938202]
- FOSB+JUND complex induces transcription of APEX1 [ExTRI; PMID 10441516, 14599768, 17938202]
- FOSL1+JUN complex induces transcription of APEX1 [ExTRI; PMID 10441516, 14599768, 17938202]
- FOSL1+JUNB complex induces transcription of APEX1 [ExTRI; PMID 10441516, 14599768, 17938202]
- FOSL1+JUND complex induces transcription of APEX1 [ExTRI; PMID 10441516, 14599768, 17938202]
- FOSL2+JUN complex induces transcription of APEX1 [ExTRI; PMID 10441516, 14599768, 17938202]
- FOSL2+JUNB complex induces transcription of APEX1 [ExTRI; PMID 10441516, 14599768, 17938202]
- FOSL2+JUND complex induces transcription of APEX1 [ExTRI; PMID 10441516, 14599768, 17938202]
- FOS+JUN complex induces transcription of APEX1 [ExTRI; PMID 10441516, 14599768, 17938202]
- FOS+JUNB complex induces transcription of APEX1 [ExTRI; PMID 10441516, 14599768, 17938202]
- FOS+JUND complex induces transcription of APEX1 [ExTRI; PMID 10441516, 14599768, 17938202]
- JUN complex induces transcription of APEX1 [ExTRI; PMID 10441516, 14599768, 17938202]
- JUNB complex induces transcription of APEX1 [ExTRI; PMID 10441516, 14599768, 17938202]
- JUNB+JUND complex induces transcription of APEX1 [ExTRI; PMID 10441516, 14599768, 17938202]
- JUND complex induces transcription of APEX1 [ExTRI; PMID 10441516, 14599768, 17938202]
- JUN+JUNB complex induces transcription of APEX1 [ExTRI; PMID 10441516, 14599768, 17938202]
- JUN+JUND complex induces transcription of APEX1 [ExTRI; PMID 10441516, 14599768, 17938202]
- NFKB1 complex induces transcription of APEX1 [ExTRI; PMID 14599768, 18976116, 19101986]
- NFKB1+NFKB2 complex induces transcription of APEX1 [ExTRI; PMID 14599768, 18976116, 19101986]
- NFKB1+REL complex induces transcription of APEX1 [ExTRI; PMID 14599768, 18976116, 19101986]
- NFKB1+RELA complex induces transcription of APEX1 [ExTRI; PMID 14599768, 18976116, 19101986]
- NFKB1+RELB complex induces transcription of APEX1 [ExTRI; PMID 14599768, 18976116, 19101986]
- NFKB2 complex induces transcription of APEX1 [ExTRI; PMID 14599768, 18976116, 19101986]
- NFKB2+REL complex induces transcription of APEX1 [ExTRI; PMID 14599768, 18976116, 19101986]
- NFKB2+RELA complex induces transcription of APEX1 [ExTRI; PMID 14599768, 18976116, 19101986]
- NFKB2+RELB complex induces transcription of APEX1 [ExTRI; PMID 14599768, 18976116, 19101986]
- REL complex induces transcription of APEX1 [ExTRI; PMID 14599768, 18976116, 19101986]
- RELA complex induces transcription of APEX1 [ExTRI; PMID 14599768, 18976116, 19101986]
- RELA+RELB complex induces transcription of APEX1 [ExTRI; PMID 14599768, 18976116, 19101986]
- RELB complex induces transcription of APEX1 [ExTRI; PMID 14599768, 18976116, 19101986]
- REL+RELA complex induces transcription of APEX1 [ExTRI; PMID 14599768, 18976116, 19101986]
- REL+RELB complex induces transcription of APEX1 [ExTRI; PMID 14599768, 18976116, 19101986]
- EGR1 (Early growth response protein 1) induces transcription of APEX1 [ExTRI, FANTOM4, GEREDB, JASPAR, PAZAR, DoRothEA confidence A; PMID 15788231, 18324520]
- ATF2 (Cyclic AMP-dependent transcription factor ATF-2) induces transcription of APEX1 [ExTRI, GEREDB; PMID 20133634]
- STAT3 (Signal transducer and activator of transcription 3) induces transcription of APEX1 [GEREDB; PMID 14523036]
- TCF12 (Transcription factor 12) induces transcription of APEX1 [ExTRI; PMID 11809897]
- Transcription factors without a cited paper, each regulates transcription of APEX1: ATF3, MAX, NFE2, USF2 [ENCODE-proximal]; ETS1, TFAP2C [PAZAR, DoRothEA confidence D]; FOS [ENCODE-proximal, PAZAR, DoRothEA confidence D]; TFAP2A [RegNetwork, TRED, DoRothEA confidence D]; VDR [JASPAR, PAZAR, DoRothEA confidence C]; ZBTB33 [ReMap, DoRothEA confidence D]